Organism: Rattus norvegicus (translated from human by orthology)
Evidence: text mining, prediction, high-throughput screens or automatic expansion of pathway diagrams; not curated as such by hand

Text-mined or predicted regulation:
1. Transcription factors without a cited paper, each regulates transcription of [this gene product]: A0A0A0MY02, A6HIJ2, A6JX14, A6JXS1, A6K0R2, A6K7B1, Arid3a, Atf3, Fosl2, Grhl2, Hmbox1, Nr2f2, Onecut1, Sox11, Tead4, Twist1 [ReMap, DoRothEA confidence D]; A0A8I5ZMQ8, A6KC47, E2f4, Epas1, Ets1, Fos, Foxa1, Foxp1, Gata2, Hnf4a, Mitf, Tp53 [PAZAR, DoRothEA confidence D]; Cebpb, Taf1 [ENCODE-proximal]; Egr1, Gata3, Tfap2c [PAZAR, ReMap, DoRothEA confidence B]; Nfe2l2 [ARACNe-GTEx, ReMap, DoRothEA confidence C]
2. Phosphorylation at Thr155 by Mapk1 [PhosphoNetworks]
3. Phosphorylation at Ser160 by Mapk1 [PhosphoNetworks]
4. Phosphorylation at Ser166 by Stk38 [PhosphoNetworks]

Target: Rad23b
Identifier: Q4KMA2
Protein name: Lysine-specific demethylase RAD23B